Pentose phosphate pathway in Mycobacterium [tuberculosis] TKK-01-0051

Class: Carbohydrate degradation. Proteins placed by automatic annotation (unreviewed entries).

Sub-pathway: D-ribose 5-phosphate from D-ribulose 5-phosphate (non-oxidative stage)
Step 1 of 1: ribose-5-phosphate isomerase (EC 5.3.1.6). Genes: K875_04287 (A0A051TWM5)
  aldehydo-D-ribose 5-phosphate = D-ribulose 5-phosphate [RHEA:14657]

Sub-pathway: D-glyceraldehyde 3-phosphate and beta-D-fructose 6-phosphate from D-ribose 5-phosphate and D-xylulose 5-phosphate (non-oxidative stage)
Step 2 of 3: transaldolase (EC 2.2.1.2). Genes: tal (K875_02446, A0A051U3F6), tal (K875_01663, A0A051U5P7)
  D-sedoheptulose 7-phosphate + D-glyceraldehyde 3-phosphate = D-erythrose 4-phosphate + beta-D-fructose 6-phosphate [RHEA:17053]

Sub-pathway: D-ribulose 5-phosphate from D-glucose 6-phosphate (oxidative stage)
Step 1 of 3: glucose-6-phosphate dehydrogenase (NADP(+)) (EC 1.1.1.49); glucose-6-phosphate dehydrogenase [NAD(P)(+)] (EC 1.1.1.363). Genes: zwf (K875_04687, A0A051TQ98), zwf (K875_03102, A0A051U0P7), zwf (K875_02445, A0A051U450)
  D-glucose 6-phosphate + NADP(+) = 6-phospho-D-glucono-1,5-lactone + NADPH + H(+) [RHEA:15841]
Step 2 of 3: 6-phosphogluconolactonase (EC 3.1.1.31). Genes: pgl (K875_02443, A0A051U543)
  6-phospho-D-glucono-1,5-lactone + H2O = 6-phospho-D-gluconate + H(+) [RHEA:12556]
Step 3 of 3: phosphogluconate dehydrogenase (NADP(+)-dependent, decarboxylating) (EC 1.1.1.44). Genes: K875_02941 (A0A051U0A8)
  6-phospho-D-gluconate + NADP(+) = D-ribulose 5-phosphate + CO2 + NADPH [RHEA:10116]
